Organism: Glycocaulis alkaliphilus 6B-8, genome GCF_004000605.1 (Alphaproteobacteria); 9 of 12 orthologous groups of one pathway present.

- AtpA, FoF1-type ATP synthase, alpha subunit (COG0056; EC 7.1.2.2): X907_RS01125 (WP_127565230.1, 511 aa)
  ATP + H2O + 4 H(+)(in) = ADP + phosphate + 5 H(+)(out)
- AtpD, FoF1-type ATP synthase, beta subunit (COG0055; EC 7.1.2.2): X907_RS01135 (WP_127565232.1, 479 aa)
  ATP + H2O + 4 H(+)(in) = ADP + phosphate + 5 H(+)(out)
- AtpG, FoF1-type ATP synthase, gamma subunit (COG0224; EC 7.1.2.2): X907_RS01130 (WP_127565231.1, 294 aa)
  ATP + H2O + 4 H(+)(in) = ADP + phosphate + 5 H(+)(out)
- AtpH, FoF1-type ATP synthase, delta subunit (COG0712; EC 7.1.2.2): X907_RS01120 (WP_170175407.1, 186 aa)
  ATP + H2O + 4 H(+)(in) = ADP + phosphate + 5 H(+)(out)
- AtpC, FoF1-type ATP synthase, epsilon subunit (COG0355; EC 7.1.2.2): X907_RS01145 (WP_127565234.1, 135 aa)
  ATP + H2O + 4 H(+)(in) = ADP + phosphate + 5 H(+)(out)
- AtpB, FoF1-type ATP synthase, membrane subunit a (COG0356; EC 7.1.2.2): X907_RS05815 (WP_127566148.1, 258 aa)
  ATP + H2O + 4 H(+)(in) = ADP + phosphate + 5 H(+)(out)
- AtpF, FoF1-type ATP synthase, membrane subunit b or b' (COG0711; EC 7.1.2.2): X907_RS05800 (WP_127566141.1, 164 aa), X907_RS05805 (WP_233352543.1, 177 aa)
  ATP + H2O + 4 H(+)(in) = ADP + phosphate + 5 H(+)(out)
- AtpE, FoF1-type ATP synthase, membrane subunit c/Archaeal/vacuolar-type H+-ATPase, subunit K (COG0636; EC 7.1.2.2): X907_RS05810 (WP_127566146.1, 75 aa)
  ATP + H2O + 4 H(+)(in) = ADP + phosphate + 5 H(+)(out)
- AtpZ, FoF1-type ATP synthase AtpZ/Atp1/AtpQ subunit, putative Ca2+/Mg2+ transporter (COG5336; EC 7.1.2.2): X907_RS05820 (WP_127566150.1, 100 aa)
  ATP + H2O + 4 H(+)(in) = ADP + phosphate + 5 H(+)(out)
Not found in this genome: AtpI (COG3312), Atp1 (COG5756), AtpR (COG5757)

Pathway or system: FoF1-type ATP synthase.
